Pathway: Bile secretion - Bison bison bison (American bison)
KEGG pathway bbis04976
Organism: Bison bison bison (American bison) (Eukaryotes > Animals > Mammals > Artiodactyla)
Genes are placed on KEGG's reference pathway by orthology. The organism may not use every step.
Class: Organismal Systems > Digestive system

Bile is a vital secretion, essential for digestion and absorption of fats and fat-soluble vitamins in the small intestine. Moreover, bile is an important route of elimination for excess cholesterol and many waste product, bilirubin, drugs and toxic compounds. Bile secretion depends on the function of membrane transport systems in hepatocytes and cholangiocytes and on the structural and functional integrity of the biliary tree. The hepatocytes generate the so-called primary bile in their canaliculi. Cholangiocytes modify the canalicular bile by secretory and reabsorptive processes as bile passes through the bile ducts. The main solutes in bile are bile acids, which stimulate bile secretion osmotically, as well as facilitate the intestinal absorption of dietary lipids by their detergent properties. Bile acids are also important signalling molecules. Through the activation of nuclear receptors, they regulate their own synthesis and transport rates.

Interactions and regulation (reference wiring, genes placed by orthology):
  Cholic acid/Chenodeoxycholate/Taurocholate binds NR1H4.
  NR1H4 binds 104986307 [RXRA]/104988000 [RXRA].
  NR1H4 induces expression of NR0B2, 105002356 [ABCB11] and ABCC2.
  NR0B2 represses expression of 104987886 [CYP7A1], SLCO1A2/105000203 [SLCO1B] and SLC10A1.
  NR1H4 induces expression of the complex of SLC51A + SLC51B.
  SCT activates SCTR.
  SCTR activates 104989972 [GNAS]/104989974 [GNAS].
  104989972 [GNAS]/104989974 [GNAS] activates ADCY1 group (ADCY1, ADCY2, ADCY3, ADCY4, ADCY5, ADCY6, ADCY7, ADCY8, ADCY9).
  ADCY1 group activates 3',5'-Cyclic AMP.
  3',5'-Cyclic AMP activates PRKACA/PRKACB.
  PRKACA/PRKACB activates CFTR.

Genes:
  HMGCR (104994134): 3-hydroxy-3-methylglutaryl-Coenzyme A reductase [K00021; EC 1.1.1.34]
  104987886: cholesterol 7-alpha-monooxygenase [K00489; EC 1.14.14.23]
  104992074: acyl-coenzyme A amino acid N-acyltransferase 2-like [K00659; EC 2.3.1.65, 3.1.2.27, 3.1.2.2]
  104984105: UDP-glucuronosyltransferase 2B4-like [K00699; EC 2.4.1.17]
  104984106: UDP-glucuronosyltransferase 2B31-like isoform X1 [K00699; EC 2.4.1.17]
  104989533: UDP-glucuronosyltransferase 1-1-like isoform X1 [K00699; EC 2.4.1.17]
  104989555: UDP-glucuronosyltransferase 1-9-like [K00699; EC 2.4.1.17]
  104997403: UDP-glucuronosyltransferase 2B4-like [K00699; EC 2.4.1.17]
  104997404: UDP-glucuronosyltransferase 2B4-like [K00699; EC 2.4.1.17]
  104997405: UDP-glucuronosyltransferase 2B4-like isoform X1 [K00699; EC 2.4.1.17]
  104997407: UDP-glucuronosyltransferase 2B4-like isoform X1 [K00699; EC 2.4.1.17]
  104997408: UDP-glucuronosyltransferase 2C1-like [K00699; EC 2.4.1.17]
  104997409: UDP-glucuronosyltransferase 2C1-like [K00699; EC 2.4.1.17]
  104997410: UDP-glucuronosyltransferase 2C1-like [K00699; EC 2.4.1.17]
  104997412: UDP-glucuronosyltransferase 2C1-like isoform X1 [K00699; EC 2.4.1.17]
  104997413: UDP-glucuronosyltransferase 2A3 isoform X1 [K00699; EC 2.4.1.17]
  EPHX1 (104997889): epoxide hydrolase 1 [K01253; EC 3.3.2.9]
  FXYD2 (104981353): sodium\/potassium-transporting ATPase subunit gamma isoform X1 [K01538]
  ATP1A1 (104981569): sodium/potassium-transporting ATPase subunit alpha-1 [K01539; EC 7.2.2.13]
  ATP1A2 (104993565): sodium/potassium-transporting ATPase subunit alpha-2 [K01539; EC 7.2.2.13]
  ATP1A4 (104993570): sodium/potassium-transporting ATPase subunit alpha-4 [K01539; EC 7.2.2.13]
  ATP1A3 (105005136): sodium/potassium-transporting ATPase subunit alpha-3 [K01539; EC 7.2.2.13]
  ATP1B1 (104986224): sodium/potassium-transporting ATPase subunit beta-1 [K01540]
  ATP1B2 (104990897): sodium/potassium-transporting ATPase subunit beta-2 [K01540]
  ATP1B3 (105001777): sodium/potassium-transporting ATPase subunit beta-3 isoform X1 [K01540]
  105005290: protein ATP1B4-like isoform X1 [K01540]
  SLCO1A2 (105000206): solute carrier organic anion transporter family member 1A2 isoform X1 [K03460]
  PRKACA (104999887): cAMP-dependent protein kinase catalytic subunit alpha [K04345; EC 2.7.11.11]
  PRKACB (105003252): cAMP-dependent protein kinase catalytic subunit beta isoform X1 [K04345; EC 2.7.11.11]
  SCTR (105003566): secretin receptor [K04588]
  104989972: guanine nucleotide-binding protein G(s) subunit alpha isoforms short isoform X1 [K04632]
  104989974: neuroendocrine secretory protein 55 [K04632]
  104989318: LOW QUALITY PROTEIN: small conductance calcium-activated potassium channel protein 2-like [K04943]
  CFTR (104981947): cystic fibrosis transmembrane conductance regulator [K05031; EC 5.6.1.6]
  105000203: solute carrier organic anion transporter family member 1B3-like [K05043]
  SCT (104986597): secretin [K05263]
  ABCB1 (105002501): LOW QUALITY PROTEIN: multidrug resistance protein 1 [K05658; EC 7.6.2.2]
  105002356: bile salt export pump [K05664]
  ABCC2 (105002725): canalicular multispecific organic anion transporter 1 isoform X1 [K05666]
  ABCC3 (104990631): canalicular multispecific organic anion transporter 2 isoform X1 [K05667]
  104982227: multidrug resistance-associated protein 4-like [K05673]
  104982649: LOW QUALITY PROTEIN: multidrug resistance-associated protein 4-like [K05673]
  104992857: multidrug resistance-associated protein 4 [K05673]
  ABCG2 (105003177): ATP-binding cassette sub-family G member 2 isoform X1 [K05681]
  ABCG5 (104990299): ATP-binding cassette sub-family G member 5 [K05683]
  ABCG8 (104990300): ATP-binding cassette sub-family G member 8 isoform X1 [K05684]
  SLC9A1 (104981253): sodium/hydrogen exchanger 1 [K05742]
  SLC2A1 (105004879): solute carrier family 2, facilitated glucose transporter member 1 isoform X1 [K07299]
  ADCY1 (104980414): adenylate cyclase type 1 [K08041; EC 4.6.1.1]
  ADCY2 (105001032): adenylate cyclase type 2 [K08042; EC 4.6.1.1]
  ADCY3 (104989034): adenylate cyclase type 3 [K08043; EC 4.6.1.1]
  ADCY4 (104982045): adenylate cyclase type 4 isoform X1 [K08044; EC 4.6.1.1]
  ADCY5 (104984593): adenylate cyclase type 5 [K08045; EC 4.6.1.1]
  ADCY6 (105001683): adenylate cyclase type 6 [K08046; EC 4.6.1.1]
  ADCY7 (104999563): adenylate cyclase type 7 [K08047; EC 4.6.1.1]
  ADCY8 (104991731): LOW QUALITY PROTEIN: adenylate cyclase type 8 [K08048; EC 4.6.1.1]
  ADCY9 (104988909): adenylate cyclase type 9 [K08049; EC 4.6.1.1]
  SLC22A1 (104989261): solute carrier family 22 member 1 isoform X1 [K08198]
  SLC22A7 (105005216): solute carrier family 22 member 7 isoform X1 [K08204]
  SLC22A8 (104998662): solute carrier family 22 member 8 [K08205]
  104986307: retinoid X receptor alpha [K08524]
  104988000: retinoid X receptor alpha [K08524]
  NR1H4 (104982249): farnesoid X receptor [K08537]
  NR0B2 (104981163): nuclear receptor subfamily 0 group B member 2 [K08563]
  SLC27A5 (105001638): bile acyl-CoA synthetase [K08748; EC 6.2.1.7]
  AQP1 (104980471): aquaporin-1 [K09864]
  AQP4 (104980307): aquaporin-4 isoform X1 [K09866]
  AQP8 (104986592): aquaporin-8 isoform X1 [K09869]
  AQP9 (104986295): aquaporin-9 [K09877]
  104995597: bile salt sulfotransferase-like isoform X1 [K11822; EC 2.8.2.14]
  104995599: bile salt sulfotransferase-like isoform X1 [K11822; EC 2.8.2.14]
  104995707: bile salt sulfotransferase-like [K11822; EC 2.8.2.14]
  SLC9A3 (105000989): sodium\/hydrogen exchanger 3 [K12040]
  LDLR (104979804): low-density lipoprotein receptor [K12473]
  SLC4A4 (104987962): electrogenic sodium bicarbonate cotransporter 1 isoform X1 [K13575]
  SLC4A2 (105001188): anion exchange protein 2 [K13855]
  SLC4A5 (104980992): electrogenic sodium bicarbonate cotransporter 4 [K13857]
  SCARB1 (104989569): scavenger receptor class B member 1 isoform X1 [K13885]
  SLC5A1 (104980173): sodium\/glucose cotransporter 1 [K14158]
  SLC10A1 (104993436): sodium\/bile acid cotransporter [K14341]
  SLC10A2 (104982153): ileal sodium\/bile acid cotransporter [K14342]
  NCEH1 (104985208): neutral cholesterol ester hydrolase 1 [K14349; EC 3.1.1.-]
  SLC51A (104984542): organic solute transporter subunit alpha [K14360]
  SLC51B (104984697): organic solute transporter subunit beta [K14361]
  CA2 (104993104): carbonic anhydrase 2 [K18245; EC 4.2.1.1]
